DTTP biosynthesis in Gemmobacter megaterium

Class: Pyrimidine metabolism. Proteins placed by automatic annotation (unreviewed entries).

Member: thymidylate synthase (FAD) (EC 2.1.1.148). Genes: thyX (SAMN05421774_10462, A0A1N7NQL8)
  dUMP + (6R)-5,10-methylene-5,6,7,8-tetrahydrofolate + NADPH + H(+) = dTMP + (6S)-5,6,7,8-tetrahydrofolate + NADP(+) [RHEA:29043]
